# Chromatin organisation > post-translational histone modification > PRC1 bifunctional histone ubiquitination and methylation reader complex > core components > LHP1 modification reader activity

Organism: Cucumis sativus
Source: MapMan bin assignment (MapMan store resource 536)

Chromatin organisation > post-translational histone modification > PRC1 bifunctional histone ubiquitination and methylation reader complex > core components > LHP1 modification reader activity > modification reader (LHP1) (2):
- csav3_3g009890
- csav3_6g006350

Chromatin organisation > post-translational histone modification > PRC1 bifunctional histone ubiquitination and methylation reader complex > core components > LHP1 modification reader activity > regulatory protein (ELP1) of LHP1 activity (1):
- csav3_1g003250

Chromatin organisation > post-translational histone modification > PRC1 bifunctional histone ubiquitination and methylation reader complex > core components > LHP1 modification reader activity > substrate(LHP1) adaptor of regulatory CUL3-BTB ubiquitin ligase (1):
csav3_7g022150

Identifier: 12.3.4.1.3
Parent bin: Chromatin organisation > post-translational histone modification > PRC1 bifunctional histone ubiquitination and methylation reader complex > core components
Child terms with annotated genes: Chromatin organisation > post-translational histone modification > PRC1 bifunctional histone ubiquitination and methylation reader complex > core components > LHP1 modification reader activity > modification reader (LHP1) (2); Chromatin organisation > post-translational histone modification > PRC1 bifunctional histone ubiquitination and methylation reader complex > core components > LHP1 modification reader activity > regulatory protein (ELP1) of LHP1 activity (1); Chromatin organisation > post-translational histone modification > PRC1 bifunctional histone ubiquitination and methylation reader complex > core components > LHP1 modification reader activity > substrate(LHP1) adaptor of regulatory CUL3-BTB ubiquitin ligase (1)
